AGORA2 Desulfovibrio desulfuricans subsp aestuarii DSM 17919 ATCC 29578: Transport, periplasmatic (part 1 of 2)
Organism: Desulfovibrio desulfuricans subsp aestuarii DSM 17919 ATCC 29578
263 reactions.

- 1,5-Diaminopentane [extracellular space] <-> 1,5-Diaminopentane [periplasm]. 1,5-Diaminopentane diffusion extracellular to periplasm, no gene assigned.
- 1,5-Diaminopentane [cytosol] + proton [periplasm] + L-lysine [periplasm] <-> 1,5-Diaminopentane [periplasm] + proton [cytosol] + L-lysine [cytosol]. Lysine/Cadaverine antiporter, periplasmatic, no gene assigned.
- proton [periplasm] + L-lysine [cytosol] <-> proton [cytosol] + L-lysine [periplasm]. L-lysine transport out via proton antiport reversible, periplasmatic, no gene assigned.
- L-lysine [extracellular space] <-> L-lysine [periplasm]. L-lysine diffusion extracellular to periplasm, no gene assigned.
- L-dopa [extracellular space] <-> L-dopa [periplasm]. L-dopa diffusion extracellular to periplasm, no gene assigned.
- L-dopa [periplasm] + Dopamine [cytosol] <-> L-dopa [cytosol] + Dopamine [periplasm]. L-Dopa/Dopamine antiport, periplasmatic, no gene assigned.
- Dopamine [extracellular space] <-> Dopamine [periplasm]. Dopamine diffusion extracellular to periplasm, no gene assigned.
- 4-Aminobenzoate [extracellular space] <-> 4-Aminobenzoate [periplasm]. 4-Aminobenzoate diffusion extracellular to periplasm, no gene assigned.
- 4-hydroxybenzoate [extracellular space] <-> 4-hydroxybenzoate [periplasm]. 4-hydroxybenzoate diffusion extracellular to periplasm, no gene assigned.
- 4-hydroxybenzoate [periplasm] + proton [periplasm] <-> 4-hydroxybenzoate [cytosol] + proton [cytosol]. 4-Hydroxybenzoate transport via proton symport, periplasmatic, no gene assigned.
- 7-Aminoclonazepam [extracellular space] <-> 7-Aminoclonazepam [periplasm]. 7-Aminoclonazepam diffusion extracellular to periplasm, no gene assigned.
- 7-Aminoclonazepam [periplasm] <-> 7-Aminoclonazepam [cytosol]. 7-Aminoclonazepam transport, reversible, hypothetical reaction, periplasmatic, no gene assigned.
- Acetaldehyde [extracellular space] <-> Acetaldehyde [periplasm]. acetaldehyde diffusion extracellular to periplasm, no gene assigned.
- Acetaldehyde [periplasm] <-> Acetaldehyde [cytosol]. Acetaldehyde Reversible Transport, periplasmatic, no gene assigned.
- N-acetyl-D-glucosamine [extracellular space] <-> N-acetyl-D-glucosamine [periplasm]. N-acetyl-D-glucosamine diffusion extracellular to periplasm, no gene assigned.
- N-acetyl-D-glucosamine [periplasm] + Phosphoenolpyruvate [cytosol] -> N-acetyl-D-glucosamine 6-phosphate(2-) [cytosol] + Pyruvate [cytosol]. N-Acetyl-D-glucosamine transport via PEP:Pyr PTS, periplasmatic, no gene assigned.
- proton [periplasm] + Pyruvate [periplasm] <-> proton [cytosol] + Pyruvate [cytosol]. Transport of Pyruvate Reversible via Proton Symport, periplasmatic, no gene assigned.
- Acetate [extracellular space] <-> Acetate [periplasm]. acetate diffusion extracellular to periplasm, no gene assigned.
- Acetate [periplasm] <-> Acetate [cytosol]. acetate transporter, periplasmatic, no gene assigned.
- Adenine [extracellular space] <-> Adenine [periplasm]. Adenine diffusion extracellular to periplasm, no gene assigned.
- Adenosylcobalamin [extracellular space] <-> Adenosylcobalamin [periplasm]. Adenosylcobalamin diffusion extracellular to periplasm, no gene assigned.
- Adenosylcobalamin [periplasm] + ATP [cytosol] + Water [cytosol] -> Adenosylcobalamin [cytosol] + ADP [cytosol] + proton [cytosol] + hydrogenphosphate [cytosol]. Adenosylcobalamin transport via ABC system, periplasmatic, no gene assigned.
- 2-Oxoglutarate [extracellular space] <-> 2-Oxoglutarate [periplasm]. 2-Oxoglutarate diffusion extracellular to periplasm, no gene assigned.
- 2-Oxoglutarate [periplasm] + proton [periplasm] <-> 2-Oxoglutarate [cytosol] + proton [cytosol]. 2-oxoglutarate reversible transport via symport, periplasmatic, no gene assigned.
- L-alanyl-L-aspartate [extracellular space] <-> L-alanyl-L-aspartate [periplasm]. L-alanyl-L-aspartate diffusion extracellular to periplasm, no gene assigned.
- L-alanyl-L-aspartate [periplasm] + ATP [cytosol] + Water [cytosol] -> ADP [cytosol] + L-alanyl-L-aspartate [cytosol] + proton [cytosol] + hydrogenphosphate [cytosol]. L-alanyl-L-aspartate transport via ABC system, periplasmatic, no gene assigned.
- L-alanyl-L-glutamine [extracellular space] <-> L-alanyl-L-glutamine [periplasm]. L-alanyl-L-glutamine diffusion extracellular to periplasm, no gene assigned.
- L-alanyl-L-glutamine [periplasm] + ATP [cytosol] + Water [cytosol] -> ADP [cytosol] + L-alanyl-L-glutamine [cytosol] + proton [cytosol] + hydrogenphosphate [cytosol]. L-alanyl-L-glutamine transport via ABC system, periplasmatic, no gene assigned.
- L-alanyl-L-glutamate [extracellular space] <-> L-alanyl-L-glutamate [periplasm]. L-alanyl-L-glutamate diffusion extracellular to periplasm, no gene assigned.
- L-alanyl-L-glutamate [periplasm] + ATP [cytosol] + Water [cytosol] -> ADP [cytosol] + L-alanyl-L-glutamate [cytosol] + proton [cytosol] + hydrogenphosphate [cytosol]. L-alanyl-L-glutamate transport via ABC system, periplasmatic, no gene assigned.
- L-alanylglycine [extracellular space] <-> L-alanylglycine [periplasm]. L-alanylglycine diffusion extracellular to periplasm, no gene assigned.
- L-alanylglycine [periplasm] + ATP [cytosol] + Water [cytosol] -> ADP [cytosol] + L-alanylglycine [cytosol] + proton [cytosol] + hydrogenphosphate [cytosol]. L-alanylglycine transport via ABC system, periplasmatic, no gene assigned.
- L-alanyl-L-histidine [extracellular space] <-> L-alanyl-L-histidine [periplasm]. L-alanyl-L-histidine diffusion extracellular to periplasm, no gene assigned.
- L-alanyl-L-histidine [periplasm] + ATP [cytosol] + Water [cytosol] -> ADP [cytosol] + L-alanyl-L-histidine [cytosol] + proton [cytosol] + hydrogenphosphate [cytosol]. L-alanyl-L-histidine transport via ABC system, periplasmatic, no gene assigned.
- L-alanyl-L-leucine [extracellular space] <-> L-alanyl-L-leucine [periplasm]. L-alanyl-L-leucine diffusion extracellular to periplasm, no gene assigned.
- L-alanyl-L-leucine [periplasm] + ATP [cytosol] + Water [cytosol] -> ADP [cytosol] + L-alanyl-L-leucine [cytosol] + proton [cytosol] + hydrogenphosphate [cytosol]. L-alanyl-L-leucine transport via ABC system, periplasmatic, no gene assigned.
- L-alanyl-L-threonine [extracellular space] <-> L-alanyl-L-threonine [periplasm]. L-alanyl-L-threonine diffusion extracellular to periplasm, no gene assigned.
- L-alanyl-L-threonine [periplasm] + ATP [cytosol] + Water [cytosol] -> ADP [cytosol] + L-alanyl-L-threonine [cytosol] + proton [cytosol] + hydrogenphosphate [cytosol]. L-alanyl-L-threonine transport via ABC system, periplasmatic, no gene assigned.
- L-alanine [extracellular space] <-> L-alanine [periplasm]. L-alanine diffusion extracellular to periplasm, no gene assigned.
- L-alanine [periplasm] + proton [periplasm] <-> L-alanine [cytosol] + proton [cytosol]. L-Alanine Reversible Transport via Proton Symport, periplasmatic, no gene assigned.
- 7-Amino Nitrozepam [extracellular space] <-> 7-Amino Nitrozepam [periplasm]. 7-Amino Nitrozepam diffusion extracellular to periplasm, no gene assigned.
- 7-Amino Nitrozepam [periplasm] <-> 7-Amino Nitrozepam [cytosol]. 7-Amino Nitrozepam transport, reversible, hypothetical reaction, periplasmatic, no gene assigned.
- Arbutin [extracellular space] <-> Arbutin [periplasm]. Arbutin diffusion extracellular to periplasm, no gene assigned.
- Arbutin [periplasm] + Phosphoenolpyruvate [cytosol] -> Arbutin 6-phosphate [cytosol] + Pyruvate [cytosol]. arbutin transport via PEP:Pyr PTS, periplasmatic, no gene assigned.
- L-aspartate [extracellular space] <-> L-aspartate [periplasm]. L-aspartate diffusion extracellular to periplasm, no gene assigned.
- L-aspartate [periplasm] + ATP [cytosol] + Water [cytosol] -> ADP [cytosol] + L-aspartate [cytosol] + proton [cytosol] + hydrogenphosphate [cytosol]. L-aspartate transport via ABC system, periplasmatic (EC 3.6.3.21), no gene assigned.
- Biotin [extracellular space] <-> Biotin [periplasm]. Biotin diffusion extracellular to periplasm, no gene assigned.
- ATP [cytosol] + Biotin [periplasm] + Water [cytosol] -> ADP [cytosol] + Biotin [cytosol] + proton [cytosol] + hydrogenphosphate [cytosol]. Biotin transport via ABC system, periplasmatic, no gene assigned.
- calcium(2+) [extracellular space] <-> calcium(2+) [periplasm]. calcium(2+) diffusion extracellular to periplasm (EC 3.6.3.8), no gene assigned.
- calcium(2+) [periplasm] + proton [cytosol] -> calcium(2+) [cytosol] + proton [periplasm]. Calcium transport via proton antiport, irreversible, periplasmatic, no gene assigned.
- Cob(I)alamin [extracellular space] <-> Cob(I)alamin [periplasm]. Cob(I)alamin diffusion extracellular to periplasm, no gene assigned.
- ATP [cytosol] + Cob(I)alamin [periplasm] + Water [cytosol] -> ADP [cytosol] + Cob(I)alamin [cytosol] + proton [cytosol] + hydrogenphosphate [cytosol]. Cob(1)alamin transport via ABC system, periplasmatic (EC 3.6.3.33), no gene assigned.
- Cob(II)alamin [extracellular space] <-> Cob(II)alamin [periplasm]. Cob(II)alamin diffusion extracellular to periplasm, no gene assigned.
- ATP [cytosol] + Cob(II)alamin [periplasm] + Water [cytosol] -> ADP [cytosol] + Cob(II)alamin [cytosol] + proton [cytosol] + hydrogenphosphate [cytosol]. Cob(II)alamin transport via ABC system, periplasmatic, no gene assigned.
- ATP [cytosol] + Cadmium [cytosol] + Water [cytosol] -> ADP [cytosol] + Cadmium [periplasm] + proton [cytosol] + hydrogenphosphate [cytosol]. cadmium transport out via ABC system, periplasmatic, no gene assigned.
- Cadmium [extracellular space] <-> Cadmium [periplasm]. Cadmium diffusion extracellular to periplasm, no gene assigned.
- L-cysteinylglycine [extracellular space] <-> L-cysteinylglycine [periplasm]. L-cysteinylglycine diffusion extracellular to periplasm, no gene assigned.
- ATP [cytosol] + L-cysteinylglycine [periplasm] + Water [cytosol] -> ADP [cytosol] + L-cysteinylglycine [cytosol] + proton [cytosol] + hydrogenphosphate [cytosol]. L-cysteinylglycine transport via ABC system, periplasmatic, no gene assigned.
- Chloramphenicol [extracellular space] <-> Chloramphenicol [periplasm]. Chloramphenicol diffusion extracellular to periplasm, no gene assigned.
- Chloramphenicol [periplasm] <-> Chloramphenicol [cytosol]. Chloramphenicol transport, reversible, hypothetical reaction, periplasmatic, no gene assigned.
- Choline [extracellular space] <-> Choline [periplasm]. Choline diffusion extracellular to periplasm, no gene assigned.
- Choline [periplasm] + proton [periplasm] <-> Choline [cytosol] + proton [cytosol]. choline transport via proton symport, reversible, periplasmatic, no gene assigned.
- Chloride [extracellular space] <-> Chloride [periplasm]. Chloride diffusion extracellular to periplasm, no gene assigned.
- Chloride [periplasm] <-> Chloride [cytosol]. Major Facilitator(MFS) TCDB:2.A.1.14.6, periplasmatic, no gene assigned.
- Carbon dioxide [extracellular space] <-> Carbon dioxide [periplasm]. carbon dioxide diffusion extracellular to periplasm, no gene assigned.
- Carbon dioxide [periplasm] <-> Carbon dioxide [cytosol]. CO2 Transporter via Diffusion, periplasmatic, no gene assigned.
- Co2+ [extracellular space] <-> Co2+ [periplasm]. Co2+ diffusion extracellular to periplasm, no gene assigned.
- Co2+ [cytosol] <-> Co2+ [periplasm]. cobalt transport in/out via permease (no H+), periplasmatic, no gene assigned.
- Cu2+ [extracellular space] <-> Cu2+ [periplasm]. Cu2+ diffusion extracellular to periplasm, no gene assigned.
- ATP [cytosol] + Cu2+ [periplasm] + Water [cytosol] -> ADP [cytosol] + Cu2+ [cytosol] + proton [cytosol] + hydrogenphosphate [cytosol]. Copper transport via ABC system, periplasmatic, no gene assigned.
- ATP [cytosol] + Cu2+ [cytosol] + Water [cytosol] -> ADP [cytosol] + Cu2+ [periplasm] + proton [cytosol] + hydrogenphosphate [cytosol]. Copper export via ATPase, periplasmatic, no gene assigned.
- L-cysteine [extracellular space] <-> L-cysteine [periplasm]. L-cysteine diffusion extracellular to periplasm, no gene assigned.
- L-cysteine [periplasm] + proton [periplasm] <-> L-cysteine [cytosol] + proton [cytosol]. L-cysteine reversible transport via proton symport, periplasmatic, no gene assigned.
- Clonazepam [extracellular space] <-> Clonazepam [periplasm]. Clonazepam diffusion extracellular to periplasm, no gene assigned.
- Clonazepam [periplasm] <-> Clonazepam [cytosol]. Clonazepam transport, reversible, hypothetical reaction, periplasmatic, no gene assigned.
- Gemcitabine [extracellular space] <-> Gemcitabine [periplasm]. Gemcitabine diffusion extracellular to periplasm, no gene assigned.
- ATP [cytosol] + Gemcitabine [periplasm] + Water [cytosol] -> ADP [cytosol] + Gemcitabine [cytosol] + proton [cytosol] + hydrogenphosphate [cytosol]. Gemcitabine (2,2-difluorodeoxycytidine) Purine nucleoside ABC transporter, periplasmatic, no gene assigned.
- 2,2-Difluorodeoxyuridine [cytosol] -> 2,2-Difluorodeoxyuridine [periplasm]. 2,2-Difluorodeoxyuridine export, periplasmatic, no gene assigned.
- 2,2-Difluorodeoxyuridine [extracellular space] <-> 2,2-Difluorodeoxyuridine [periplasm]. 2,2-Difluorodeoxyuridine diffusion extracellular to periplasm, no gene assigned.
- 2-deoxy-D-ribose [extracellular space] <-> 2-deoxy-D-ribose [periplasm]. 2-deoxy-D-ribose diffusion extracellular to periplasm, no gene assigned.
- ATP [cytosol] + 2-deoxy-D-ribose [periplasm] + Water [cytosol] -> ADP [cytosol] + 2-deoxy-D-ribose [cytosol] + proton [cytosol] + hydrogenphosphate [cytosol]. Deoxyribose transport via ABC system, periplasmatic, no gene assigned.
- Ethanol [extracellular space] <-> Ethanol [periplasm]. ethanol diffusion extracellular to periplasm, no gene assigned.
- Ethanol [periplasm] + proton [periplasm] <-> Ethanol [cytosol] + proton [cytosol]. ethanol reversible transport via proton symport, periplasmatic, no gene assigned.
- Fe2+ [extracellular space] <-> Fe2+ [periplasm]. Fe2+ diffusion extracellular to periplasm, no gene assigned.
- ATP [cytosol] + Fe2+ [periplasm] + Water [cytosol] -> ADP [cytosol] + Fe2+ [cytosol] + proton [cytosol] + hydrogenphosphate [cytosol]. iron (II) transport via ABC system, periplasmatic, no gene assigned.
- Fe3+ [extracellular space] <-> Fe3+ [periplasm]. Fe3+ diffusion extracellular to periplasm, no gene assigned.
- ATP [cytosol] + Fe3+ [periplasm] + Water [cytosol] -> ADP [cytosol] + Fe3+ [cytosol] + proton [cytosol] + hydrogenphosphate [cytosol]. iron (III) transport via ABC system, periplasmatic (EC 3.6.3.30), no gene assigned.
- Folate [extracellular space] <-> Folate [periplasm]. Folate diffusion extracellular to periplasm, no gene assigned.
- Folate [periplasm] + proton [periplasm] <-> Folate [cytosol] + proton [cytosol]. FOLt, periplasmatic, no gene assigned.
- Formate [extracellular space] <-> Formate [periplasm]. Formate diffusion extracellular to periplasm, no gene assigned.
- Formate [periplasm] <-> Formate [cytosol]. formate transport via diffusion, periplasmatic, no gene assigned.
- D-Fructose [extracellular space] <-> D-Fructose [periplasm]. D-Fructose diffusion extracellular to periplasm, no gene assigned.
- D-Fructose [periplasm] + Phosphoenolpyruvate [cytosol] -> D-Fructose 1-phosphate [cytosol] + Pyruvate [cytosol]. D-fructose transport via PEP:Pyr PTS, periplasmatic, no gene assigned.
- Fumarate [extracellular space] <-> Fumarate [periplasm]. Fumarate diffusion extracellular to periplasm, no gene assigned.
- Fumarate [periplasm] + proton [periplasm] <-> Fumarate [cytosol] + proton [cytosol]. fumarate reversible transport via symport, periplasmatic, no gene assigned.
- galactitol [extracellular space] <-> galactitol [periplasm]. galactitol diffusion extracellular to periplasm, no gene assigned.
- galactitol [periplasm] + Phosphoenolpyruvate [cytosol] -> Galactitol 1-phosphate [cytosol] + Pyruvate [cytosol]. Galactitol transport via PEP:Pyr PTS, periplasmatic, no gene assigned.
- D-Glucosamine [extracellular space] <-> D-Glucosamine [periplasm]. D-Glucosamine diffusion extracellular to periplasm, no gene assigned.
- D-Glucosamine [periplasm] + Phosphoenolpyruvate [cytosol] -> D-Glucosamine 6-phosphate [cytosol] + Pyruvate [cytosol]. D-glucosamine transport via PEP:Pyr PTS, periplasmatic, no gene assigned.
- glycolaldehyde [extracellular space] <-> glycolaldehyde [periplasm]. glycolaldehyde diffusion extracellular to periplasm, no gene assigned.
- glycolaldehyde [periplasm] <-> glycolaldehyde [cytosol]. Glycoaldehydye reversible transport, periplasmatic, no gene assigned.
- D-glucose [extracellular space] <-> D-glucose [periplasm]. D-glucose diffusion extracellular to periplasm, no gene assigned.
- ATP [cytosol] + D-glucose [periplasm] + Water [cytosol] -> ADP [cytosol] + D-glucose [cytosol] + proton [cytosol] + hydrogenphosphate [cytosol]. D-glucose transport via ABC system, periplasmatic (EC 3.6.3.17), no gene assigned.
- D-glucose [periplasm] + Phosphoenolpyruvate [cytosol] -> D-Glucose 6-phosphate [cytosol] + Pyruvate [cytosol]. D-glucose transport via PEP:Pyr PTS, periplasmatic, no gene assigned.
- L-glutamine [extracellular space] <-> L-glutamine [periplasm]. L-glutamine diffusion extracellular to periplasm, no gene assigned.
- L-glutamate [extracellular space] <-> L-glutamate [periplasm]. L-glutamate diffusion extracellular to periplasm, no gene assigned.
- ATP [cytosol] + L-glutamate [periplasm] + Water [cytosol] -> ADP [cytosol] + L-glutamate [cytosol] + proton [cytosol] + hydrogenphosphate [cytosol]. L-glutamate transport via ABC system, periplasmatic (EC 3.6.3.21), no gene assigned.
- L-glutamate [periplasm] + proton [periplasm] <-> L-glutamate [cytosol] + proton [cytosol]. L-glutamate transport via proton symport, reversible, periplasmatic, no gene assigned.
- L-glutamate [periplasm] + Sodium [periplasm] -> L-glutamate [cytosol] + Sodium [cytosol]. Major Facilitator (Mfs) Tcdb:2.A.18.6.3, periplasmatic, no gene assigned.
- Glycyl-L-asparagine [extracellular space] <-> Glycyl-L-asparagine [periplasm]. Glycyl-L-asparagine diffusion extracellular to periplasm, no gene assigned.
- ATP [cytosol] + Glycyl-L-asparagine [periplasm] + Water [cytosol] -> ADP [cytosol] + Glycyl-L-asparagine [cytosol] + proton [cytosol] + hydrogenphosphate [cytosol]. Glycyl-L-asparagine transport via ABC system, periplasmatic, no gene assigned.
- Glycyl-L-aspartate [extracellular space] <-> Glycyl-L-aspartate [periplasm]. Glycyl-L-aspartate diffusion extracellular to periplasm, no gene assigned.
- ATP [cytosol] + Glycyl-L-aspartate [periplasm] + Water [cytosol] -> ADP [cytosol] + Glycyl-L-aspartate [cytosol] + proton [cytosol] + hydrogenphosphate [cytosol]. Glycyl-L-aspartate transport via ABC system, periplasmatic, no gene assigned.
- glycine betaine [extracellular space] <-> glycine betaine [periplasm]. glycine betaine diffusion extracellular to periplasm, no gene assigned.
- ATP [cytosol] + glycine betaine [periplasm] + Water [cytosol] -> ADP [cytosol] + glycine betaine [cytosol] + proton [cytosol] + hydrogenphosphate [cytosol]. Glycine betaine transport via ABC system, periplasmatic, no gene assigned.
- Glycerol 3-phosphate [extracellular space] <-> Glycerol 3-phosphate [periplasm]. Glycerol 3-phosphate diffusion extracellular to periplasm, no gene assigned.
- Glycerol 3-phosphate [periplasm] + proton [periplasm] -> Glycerol 3-phosphate [cytosol] + proton [cytosol]. glycerol-3-phosphate transport in via proton symport irreversible, periplasmatic, no gene assigned.
- Gly-Cys [extracellular space] <-> Gly-Cys [periplasm]. Gly-Cys diffusion extracellular to periplasm, no gene assigned.
- ATP [cytosol] + Gly-Cys [periplasm] + Water [cytosol] -> ADP [cytosol] + Gly-Cys [cytosol] + proton [cytosol] + hydrogenphosphate [cytosol]. Gly-Cys ABC transporter, periplasmatic, no gene assigned.
- Glycerol [extracellular space] <-> Glycerol [periplasm]. Glycerol diffusion extracellular to periplasm, no gene assigned.
- Glycerol [cytosol] <-> Glycerol [periplasm]. Glycerol Transport via Channel, periplasmatic, no gene assigned.
- Glycyl-L-glutamine [extracellular space] <-> Glycyl-L-glutamine [periplasm]. Glycyl-L-glutamine diffusion extracellular to periplasm, no gene assigned.
- ATP [cytosol] + Glycyl-L-glutamine [periplasm] + Water [cytosol] -> ADP [cytosol] + Glycyl-L-glutamine [cytosol] + proton [cytosol] + hydrogenphosphate [cytosol]. Glycyl-L-glutamine transport via ABC system, periplasmatic, no gene assigned.
- Glycyl-L-glutamate [extracellular space] <-> Glycyl-L-glutamate [periplasm]. Glycyl-L-glutamate diffusion extracellular to periplasm, no gene assigned.
- ATP [cytosol] + Glycyl-L-glutamate [periplasm] + Water [cytosol] -> ADP [cytosol] + Glycyl-L-glutamate [cytosol] + proton [cytosol] + hydrogenphosphate [cytosol]. Glycyl-L-glutamate transport via ABC system, periplasmatic, no gene assigned.
- Glycylleucine [extracellular space] <-> Glycylleucine [periplasm]. Glycylleucine diffusion extracellular to periplasm, no gene assigned.
- Glycylleucine [periplasm] + proton [periplasm] -> Glycylleucine [cytosol] + proton [cytosol]. Transport of Glycylleucine by the Apical Pept1 Amino Acid Transporters, periplasmatic, no gene assigned.
- Glycyl-L-methionine [extracellular space] <-> Glycyl-L-methionine [periplasm]. Glycyl-L-methionine diffusion extracellular to periplasm, no gene assigned.